One subsystem of EMBL GEMs Rickettsia asembonensis NMRCii, a genome-scale metabolic model of Rickettsia asembonensis NMRCii: 9 reactions.
The model file names no subsystems; reactions are grouped by the subsystem or pathway that their identifiers have in BiGG, VMH, KEGG or MetaCyc, so a group may be only a fragment of its pathway.

- 3-Oxoadipate [extracellular space] <=> 3-Oxoadipate [periplasm]. 3OXOADPt LPAREN ex RPAREN, no gene assigned.
- 4-Hydroxybenzoate [extracellular space] <=> 4-Hydroxybenzoate [periplasm]. 4-Hydroxybenzoate transport (extracellular), no gene assigned.
- Benzoate [extracellular space] <=> Benzoate [periplasm]. Benzoate transport via diffusion (extracellular to periplasm), no gene assigned.
- Dodecanoate (n-C12:0) [extracellular space] => Dodecanoate (n-C12:0) [periplasm]. Fatty acid (dodecanoate) transport via facilitated irreversible diffusion (extracellular to periplasm), no gene assigned.
- Fe-enterobactin [extracellular space] + H+ [periplasm] => H+ [cytosol] + Fe-enterobactin [periplasm]. Fe-enterobactin transport via ton system (extracellular), no gene assigned.
- KDO(2)-lipid IV(A) [periplasm] => KDO(2)-lipid IV(A) [extracellular space]. KDO(2)-lipid IV A transport via vector (periplasm to extracellular), no gene assigned.
- H+ [periplasm] + Salmochelin-S4-Fe-III [extracellular space] => H+ [cytosol] + Salmochelin-S4-Fe-III [periplasm]. Salmochelin S4 Fe III transport via ton system extracellular, no gene assigned.
- Tetradecanoate (n-C14:0) [extracellular space] => Tetradecanoate (n-C14:0) [periplasm]. Tetradecanoate transport via facilitated irreversible diffusion (extracellular to periplasm), no gene assigned.
- Tetradecenoate (n-C14:1) [extracellular space] => Tetradecenoate (n-C14:1) [periplasm]. Tetradecenoate transport via facilitated irreversible diffusion (extracellular to periplasm), no gene assigned.

Subsystem: Transport, Outer Membrane